Pathway: Serotonergic synapse - Camelus bactrianus (Bactrian camel)
KEGG pathway cbai04726
Organism: Camelus bactrianus (Bactrian camel) (Eukaryotes > Animals > Mammals > Artiodactyla)
The steps and any description are KEGG's general ones. This genome's genes are matched to them by orthology.
Class: Organismal Systems > Nervous system

Serotonin (5-Hydroxytryptamine, 5-HT) is a monoamine neurotransmitter that plays important roles in physiological functions such as learning and memory, emotion, sleep, pain, motor function and endocrine secretion, as well as in pathological states including abnormal mood and cognition. Once released from presynaptic axonal terminals, 5-HT binds to receptors, which have been divided into 7 subfamilies on the basis of conserved structures and signaling mechanisms. These families include the ionotropic 5-HT3 receptors and G-protein-coupled 5-HT receptors, the 5-HT1 (Gi /Go -coupled), 5-HT2(Gq-coupled), 5-HT4/6/7 (Gs-coupled) and 5-HT5 receptors. Presynaptically localized 5-HT1B receptors are thought to be the autoreceptors that suppress excess 5-HT release. 5-HT's actions are terminated by transporter- mediated reuptake into neurons, leading to catabolism by monoamine oxidase.

[Interactions and regulation (reference wiring, genes placed by orthology)]
* Calcium cation activates TRPC1.
* Serotonin activates HTR2A/HTR2B/HTR2C.
* HTR2A/HTR2B/HTR2C activates GNAQ.
* GNAQ activates PLCB3 group (PLCB3, PLCB2, PLCB4, PLCB1).
* PLCB3 group activates D-myo-Inositol 1,4,5-trisphosphate.
* D-myo-Inositol 1,4,5-trisphosphate activates ITPR1/ITPR2/ITPR3.
* Serotonin activates HTR3C group (HTR3C, HTR3E, HTR3A, HTR3B, 105063349 [HTR3], 105063370 [HTR3]), HTR4/HTR6/HTR7, HTR1E group (HTR1E, HTR1A, HTR1D, HTR1F, HTR1B) and HTR5A/105076125 [HTR5].
* HTR2A/HTR2B/HTR2C activates CACNA1C group (CACNA1C, CACNA1D, CACNA1F, CACNA1S).
* GNAQ activates PLA2G4A group (PLA2G4A, PLA2G4B, PLA2G4E, PLA2G4D, PLA2G4F).
* HTR5A/105076125 [HTR5] activates GNAI1 group (GNAI1, GNAI3, GNAI2, GNAO1, GNB1, GNB2, GNB3, GNB4, GNB5, GNG3, GNG4, GNG8, GNG11, GNG14, GNG13, GNGT1, 105069319 [GNG4]).
* GNAI1 group activates PLCB3 group and KCNJ3 group (KCNJ3, KCNJ6, KCNJ9, KCNJ5).
* GNAI1 group inhibits CACNA1A/CACNA1B and ADCY5.
* HTR1E group activates GNAI1 group.
* HTR4/HTR6/HTR7 activates GNAS/105071802 [GNAS].
* GNAS/105071802 [GNAS] activates ADCY5.
* Diacylglycerol activates PRKCA/PRKCB/PRKCG.
* Calcium cation activates PRKCA/PRKCB/PRKCG.
* PTGS1/PTGS2 indirectly inhibits ADCY5.
* PRKCA/PRKCB/PRKCG inhibits CASP3.
* Calcium cation indirectly activates HRAS/KRAS/NRAS and DUSP1.
* DUSP1 inhibits MAPK1/MAPK3 by dephosphorylation.
* MAPK1/MAPK3 activates PRKCA/PRKCB/PRKCG.
* HRAS/KRAS/NRAS activates ARAF/BRAF/RAF1.
* ARAF/BRAF/RAF1 activates MAP2K1.
* MAP2K1 activates MAPK1/MAPK3 by phosphorylation.
* RAPGEF3 activates 3',5'-Cyclic AMP.
* 3',5'-Cyclic AMP activates PRKACA/PRKACB.

[Genes]
* GABRB3 (105062094): gamma-aminobutyric acid receptor subunit beta-3 [K05181]
* KRAS (105062297): GTPase KRas [K07827]
* ITPR2 (105062304): inositol 1,4,5-trisphosphate receptor type 2 isoform X1 [K04959]
* GNAI1 (105062385): guanine nucleotide-binding protein G(i) subunit alpha-1 [K04630]
* GNG8 (105062549): guanine nucleotide-binding protein G(I)/G(S)/G(O) subunit gamma-8 isoform X1 [K04544]
* BRAF (105063019): serine/threonine-protein kinase B-raf [K04365; EC 2.7.11.1]
* KCND2 (105063141): potassium voltage-gated channel subfamily D member 2 [K04892]
* GNB4 (105063316): guanine nucleotide-binding protein subunit beta-4 isoform X1 [K04538]
* HTR3C (105063348): 5-hydroxytryptamine receptor 3 [K04819]
* 105063349: 5-hydroxytryptamine receptor 3 [K04819]
* HTR3E (105063351): 5-hydroxytryptamine receptor 3E isoform X1 [K04819]
* 105063370: 5-hydroxytryptamine receptor 3 [K04819]
* GNAI3 (105063651): guanine nucleotide-binding protein G(k) subunit alpha [K04630]
* PRKCA (105063941): protein kinase C alpha type [K02677; EC 2.7.11.13]
* HTR1E (105064142): 5-hydroxytryptamine receptor 1E [K04153]
* ITPR3 (105064212): inositol 1,4,5-trisphosphate receptor type 3 [K04960]
* HTR1A (105064436): 5-hydroxytryptamine receptor 1A [K04153]
* PLA2G4A (105064543): cytosolic phospholipase A2 [K16342; EC 3.1.1.4]
* 105064824: cytochrome P450 2J2-like [K07418; EC 1.14.14.1, 1.14.14.73, 1.14.14.74, 1.14.14.75]
* 105064834: cytochrome P450 2J2-like [K07418; EC 1.14.14.1, 1.14.14.73, 1.14.14.74, 1.14.14.75]
* 105064844: cytochrome P450 2J2 [K07418; EC 1.14.14.1, 1.14.14.73, 1.14.14.74, 1.14.14.75]
* 105064851: cytochrome P450 2J2-like isoform X1 [K07418; EC 1.14.14.1, 1.14.14.73, 1.14.14.74, 1.14.14.75]
* 105065015: cytochrome P450 2J2-like [K07418; EC 1.14.14.1, 1.14.14.73, 1.14.14.74, 1.14.14.75]
* DDC (105065158): aromatic-L-amino-acid decarboxylase [K01593; EC 4.1.1.28, 4.1.1.105]
* GNG13 (105065706): guanine nucleotide-binding protein G(I)/G(S)/G(O) subunit gamma-13 [K04547]
* CYP4X1 (105065850): cytochrome P450 4X1-like isoform X1 [K07428; EC 1.14.14.1]
* HTR2A (105066136): 5-hydroxytryptamine receptor 2A [K04157]
* ALOX15 (105066404): arachidonate 15-lipoxygenase [K00460; EC 1.13.11.33]
* TRPC1 (105066815): short transient receptor potential channel 1 isoform X1 [K04964]
* GNAQ (105067298): guanine nucleotide-binding protein G(q) subunit alpha [K04634]
* RAF1 (105067475): RAF proto-oncogene serine/threonine-protein kinase isoform X1 [K04366; EC 2.7.11.1]
* CASP3 (105067685): caspase-3 [K02187; EC 3.4.22.56]
* GNB2 (105067755): guanine nucleotide-binding protein G(I)/G(S)/G(T) subunit beta-2 [K04537]
* HTR3A (105067858): 5-hydroxytryptamine receptor 3A isoform X1 [K04819]
* HTR3B (105067873): 5-hydroxytryptamine receptor 3B [K04819]
* PRKACA (105068302): cAMP-dependent protein kinase catalytic subunit alpha isoform X1 [K04345; EC 2.7.11.11]
* GNG14 (105068344): guanine nucleotide-binding protein G(I)/G(S)/G(O) subunit gamma-7 [K04347]
* CACNA1A (105068402): voltage-dependent P/Q-type calcium channel subunit alpha-1A [K04344]
* SLC18A1 (105069001): chromaffin granule amine transporter isoform X1 [K08155]
* 105069319: guanine nucleotide-binding protein G(I)/G(S)/G(O) subunit gamma-4-like [K04541]
* MAPK1 (105069349): mitogen-activated protein kinase 1 [K04371; EC 2.7.11.24]
* MAP2K1 (105069422): dual specificity mitogen-activated protein kinase kinase 1 [K04368; EC 2.7.12.2]
* HTR5A (105069453): 5-hydroxytryptamine receptor 5A [K04161]
* KCNJ9 (105069587): G protein-activated inward rectifier potassium channel 3 [K05002]
* HTR2B (105069822): 5-hydroxytryptamine receptor 2B [K04157]
* HTR4 (105069857): 5-hydroxytryptamine receptor 4 isoform X1 [K04160]
* PTGS1 (105069938): prostaglandin G/H synthase 1 [K00509; EC 1.14.99.1]
* HRAS (105069943): GTPase HRas isoform X1 [K02833]
* CACNA1S (105070011): voltage-dependent L-type calcium channel subunit alpha-1S [K04857]
* GNG3 (105070137): guanine nucleotide-binding protein G(I)/G(S)/G(O) subunit gamma-3 [K04540]
* APP (105070278): amyloid beta A4 protein isoform X1 [K04520]
* HTR2C (105070455): LOW QUALITY PROTEIN: 5-hydroxytryptamine receptor 2C [K04157]
* PLCB3 (105070632): 1-phosphatidylinositol 4,5-bisphosphate phosphodiesterase beta-3 [K05858; EC 3.1.4.11]
* HTR1D (105070863): 5-hydroxytryptamine receptor 1D [K04153]
* HTR6 (105070905): 5-hydroxytryptamine receptor 6 [K04162]
* GNB1 (105071051): guanine nucleotide-binding protein G(I)/G(S)/G(T) subunit beta-1 [K04536]
* GNB3 (105071086): guanine nucleotide-binding protein G(I)/G(S)/G(T) subunit beta-3 [K07825]
* KCNJ5 (105071238): G protein-activated inward rectifier potassium channel 4 [K04999]
* SLC6A4 (105071542): sodium-dependent serotonin transporter [K05037]
* 105071802: guanine nucleotide-binding protein G(s) subunit alpha [K04632]
* GNAS (105071803): neuroendocrine secretory protein 55 [K04632]
* TPH2 (105072045): tryptophan 5-hydroxylase 2 [K00502; EC 1.14.16.4]
* KCNJ6 (105072485): G protein-activated inward rectifier potassium channel 2 [K05000]
* CYP2D6 (105073057): cytochrome P450 2D14 [K07414; EC 1.14.14.1]
* CACNA1B (105073404): voltage-dependent N-type calcium channel subunit alpha-1B [K04849]
* PRKCB (105073669): LOW QUALITY PROTEIN: protein kinase C beta type [K19662; EC 2.7.11.13]
* PRKCG (105074322): protein kinase C gamma type [K19663; EC 2.7.11.13]
* ITPR1 (105074761): LOW QUALITY PROTEIN: inositol 1,4,5-trisphosphate receptor type 1 [K04958]
* GABRB1 (105074917): gamma-aminobutyric acid receptor subunit beta-1 [K05181]
* GNG4 (105075111): guanine nucleotide-binding protein G(I)/G(S)/G(O) subunit gamma-4 [K04541]
* PRKACB (105075498): cAMP-dependent protein kinase catalytic subunit beta isoform X1 [K04345; EC 2.7.11.11]
* ALOX5 (105075631): arachidonate 5-lipoxygenase [K00461; EC 1.13.11.34]
* 105076125: 5-hydroxytryptamine receptor 5 [K04161]
* RAPGEF3 (105076166): rap guanine nucleotide exchange factor 3 isoform X1 [K08014]
* TPH1 (105076585): tryptophan 5-hydroxylase 1 [K00502; EC 1.14.16.4]
* CACNA1C (105076642): voltage-dependent L-type calcium channel subunit alpha-1C [K04850]
* PLA2G4B (105076930): cytosolic phospholipase A2 beta isoform X1 [K16342; EC 3.1.1.4]
* PLA2G4E (105076933): cytosolic phospholipase A2 epsilon [K16342; EC 3.1.1.4]
* PLCB2 (105077045): 1-phosphatidylinositol 4,5-bisphosphate phosphodiesterase beta-2 [K05858; EC 3.1.4.11]
* PLA2G4D (105077055): cytosolic phospholipase A2 delta [K16342; EC 3.1.1.4]
* PLA2G4F (105077056): cytosolic phospholipase A2 zeta [K16342; EC 3.1.1.4]
* ALOX12 (105077467): arachidonate 12-lipoxygenase, 12S-type [K00458; EC 1.13.11.31]
* ALOX15B (105077528): LOW QUALITY PROTEIN: arachidonate 15-lipoxygenase B [K08022; EC 1.13.11.33, 1.13.11.-]
* ALOX12B (105077529): arachidonate 12-lipoxygenase, 12R-type [K08021; EC 1.13.11.-]
* HTR1F (105077950): 5-hydroxytryptamine receptor 1F [K04153]
* GNAO1 (105078712): guanine nucleotide-binding protein G(o) subunit alpha [K04534]
* 105079347: amine oxidase [flavin-containing] A [K00274; EC 1.4.3.4]
* MAOB (105079348): amine oxidase [flavin-containing] B [K00274; EC 1.4.3.4]
* ARAF (105079376): LOW QUALITY PROTEIN: serine/threonine-protein kinase A-Raf [K08845; EC 2.7.11.1]
* CACNA1F (105079415): voltage-dependent L-type calcium channel subunit alpha-1F isoform X1 [K04853]
* NRAS (105079555): GTPase NRas [K07828]
* CACNA1D (105079596): voltage-dependent L-type calcium channel subunit alpha-1D [K04851]
* GNAI2 (105080234): guanine nucleotide-binding protein G(i) subunit alpha-2 [K04630]
* GNB5 (105080494): guanine nucleotide-binding protein subunit beta-5 [K04539]
* SLC18A2 (105080762): synaptic vesicular amine transporter [K08155]
* ADCY5 (105081635): adenylate cyclase type 5 [K08045; EC 4.6.1.1]
* 105081748: cytochrome P450 2C23-like [K07413; EC 1.14.14.1]
* 105081809: LOW QUALITY PROTEIN: cytochrome P450 2C21-like [K07413; EC 1.14.14.1]
* 105081810: cytochrome P450 2C19-like [K07413; EC 1.14.14.1]
* 105081811: cytochrome P450 2C19-like [K07413; EC 1.14.14.1]
* 105081813: cytochrome P450 2C18 isoform X1 [K07413; EC 1.14.14.1]
* HTR7 (105081841): 5-hydroxytryptamine receptor 7 isoform X1 [K04163]
* KCNJ3 (105081914): G protein-activated inward rectifier potassium channel 1 isoform X1 [K04997]
* KCNN2 (105082037): potassium intermediate/small conductance calcium-activated channel subfamily N member 2 [K04943]
* GABRB2 (105082619): gamma-aminobutyric acid receptor subunit beta-2 isoform X1 [K05181]
* DUSP1 (105082649): LOW QUALITY PROTEIN: dual specificity protein phosphatase 1 [K21278; EC 3.1.3.16, 3.1.3.48]
* MAPK3 (105082839): mitogen-activated protein kinase 3 [K04371; EC 2.7.11.24]
* GNG11 (105082939): guanine nucleotide-binding protein G(I)/G(S)/G(O) subunit gamma-11 [K04546]
* GNGT1 (105082944): guanine nucleotide-binding protein G(T) subunit gamma-T1 [K04548]
* PLCB4 (105082996): 1-phosphatidylinositol 4,5-bisphosphate phosphodiesterase beta-4 [K05858; EC 3.1.4.11]
* PLCB1 (105082997): 1-phosphatidylinositol 4,5-bisphosphate phosphodiesterase beta-1 isoform X1 [K05858; EC 3.1.4.11]
* HTR1B (105083087): 5-hydroxytryptamine receptor 1B [K04153]
* PTGS2 (105083396): prostaglandin G/H synthase 2 [K11987; EC 1.14.99.1]

[Compounds on the reference map, across all species]
Calcium cation; L-Tryptophan; Diacylglycerol; Arachidonate; Potassium cation; Prostaglandin H2; 3',5'-Cyclic AMP; Prostaglandin E2; Prostaglandin F2alpha; 5-Hydroxy-L-tryptophan; Prostaglandin D2; Serotonin; Leukotriene A4; D-myo-Inositol 1,4,5-trisphosphate; Sodium cation; Leukotriene B4; Leukotriene C4; Thromboxane A2; 8(R)-HPETE; 5(S)-HPETE; 5-Hydroxyindoleacetate; Prostaglandin A2; Prostaglandin B2; Prostaglandin C2; Prostaglandin G2; Prostaglandin J2; Thromboxane B2; 11-Dehydro-thromboxane B2; 12(S)-HPETE; 15(S)-HPETE; 5,6-EET; 8,9-EET; 11,12-EET; 14,15-EET; 5,6-DHET; 8,9-DHET; 11,12-DHET; 14,15-DHET; 12(R)-HPETE; 11(R)-HPETE; 9(S)-HPETE; 8(S)-HPETE

[Related pathways]
* Tryptophan metabolism; Arachidonic acid metabolism; Calcium signaling pathway; Synaptic vesicle cycle; Bile secretion
